EMBL GEMs Methylacidiphilum kamchatkense Kam1: Anaplerotic Reactions
Organism: Methylacidiphilum kamchatkense Kam1
5 reactions and 5 genes.
The model file names no subsystems; reactions are grouped by the subsystem or pathway that their identifiers have in BiGG, VMH, KEGG or MetaCyc, so a group may be only a fragment of its pathway.

- Isocitrate -> Glyoxylate + Succinate in the cytosol. Isocitrate lyase (EC 4.1.3.1), encoded by WP_039721860.1.
- Acetyl-CoA + Glyoxylate + H2O -> CoA + H+ + L-Malate in the cytosol. Malate synthase (EC 2.3.3.9), encoded by WP_052250507.1.
- H2O + Diphosphate -> H+ + 2 Phosphate in the cytosol. Inorganic diphosphatase (EC 3.6.1.1), encoded by WP_039720520.1.
- CO2 + H2O + Phosphoenolpyruvate -> H+ + Oxaloacetate + Phosphate in the cytosol. Phosphoenolpyruvate carboxylase (EC 4.1.1.31), encoded by WP_039721082.1.
- ATP + Oxaloacetate -> ADP + CO2 + Phosphoenolpyruvate in the cytosol. Phosphoenolpyruvate carboxykinase (EC 4.1.1.49), encoded by WP_039721761.1.

Genes: WP_039721860.1, WP_052250507.1, WP_039720520.1, WP_039721082.1, WP_039721761.1